Phospholipid metabolism in Staphylococcus saccharolyticus

Class: Lipid metabolism. Proteins placed by automatic annotation (unreviewed entries).

Member: acyl phosphate:glycerol-3-phosphate acyltransferase (EC 2.3.1.275). Genes: plsY (NCTC11807_01699, A0A380H6S2)
  an acyl phosphate + sn-glycerol 3-phosphate = a 1-acyl-sn-glycero-3-phosphate + phosphate [RHEA:34075]
Member: phosphate acyltransferase (EC 2.3.1.274). Genes: plsX (NCTC11807_01828, A0A380H5Y1)
  a fatty acyl-[ACP] + phosphate = an acyl phosphate + holo-[ACP] [RHEA:42292]
